A KEGG organism pathway
Organism: Paraburkholderia xenovorans LB400 (Prokaryotes > Bacteria > Betaproteobacteria > Paraburkholderia)
Projected from a reference pathway through KEGG orthologs, so not all of it need apply to this organism.

Reactions
- Palmitoyl-CoA => Hexadecanoic acid. Palmitoyl-CoA + H2O <=> CoA + Hexadecanoic acid (R01274, EC 3.1.2.2, 3.1.2.-). Catalysed by acyl-CoA thioesterase I: DR64_4438; acyl-CoA thioesterase: DR64_1705, DR64_5699.
- Stearoyl-CoA => Oleoyl-CoA. Stearoyl-CoA + 2 Ferrocytochrome b5 + Oxygen + 2 H+ <=> Oleoyl-CoA + 2 Ferricytochrome b5 + 2 H2O (R02222, EC 1.14.19.1). Catalysed by stearoyl-CoA desaturase (Delta-9 desaturase): DR64_2977, DR64_4974.
- Palmitoyl-CoA => Palmitoleoyl-CoA. Palmitoyl-CoA + 2 Ferrocytochrome b5 + Oxygen + 2 H+ <=> Palmitoleoyl-CoA + 2 Ferricytochrome b5 + 2 H2O (R12173, EC 1.14.19.1). Catalysed by stearoyl-CoA desaturase (Delta-9 desaturase): DR64_2977, DR64_4974.

Compounds on the reference map, across all species
Palmitoyl-CoA; Arachidonate; Hexadecanoic acid; Stearoyl-CoA; Oleoyl-CoA; (9Z)-Octadecenoic acid; Oleoyl-[acyl-carrier protein]; Octadecanoic acid; Linoleate; Eicosanoyl-CoA; Linoleoyl-CoA; Arachidonyl-CoA; gamma-Linolenoyl-CoA; Dihomo-gamma-linolenate; 8,11,14-Eicosatrienoyl-CoA; Octadecanoyl-[acyl-carrier protein]; Hexadecanoyl-[acp]; Icosanoic acid; (6Z,9Z,12Z)-Octadecatrienoic acid; (9Z,12Z,15Z)-Octadecatrienoic acid; (5Z,8Z,11Z,14Z,17Z)-Icosapentaenoic acid; (4Z,7Z,10Z,13Z,16Z,19Z)-Docosahexaenoic acid; Docosanoic acid; Erucic acid; Tetracosanoic acid; (15Z)-Tetracosenoic acid; Linoleoyl-[acyl-carrier protein]; alpha-Linolenoyl-ACP; (9Z,12Z,15Z)-Octadecatrienoyl-CoA; (6Z,9Z,12Z,15Z)-Octadecatetraenoyl-CoA; (8Z,11Z,14Z,17Z)-Icosatetraenoyl-CoA; (5Z,8Z,11Z,14Z,17Z)-Icosapentaenoyl-CoA; (7Z,10Z,13Z,16Z,19Z)-Docosapentaenoyl-CoA; (9Z,12Z,15Z,18Z,21Z)-Tetracosapentaenoyl-CoA; (6Z,9Z,12Z,15Z,18Z,21Z)-Tetracosahexaenoyl-CoA; (4Z,7Z,10Z,13Z,16Z,19Z)-Docosahexaenoyl-CoA; (7Z,10Z,13Z,16Z)-Docosatetraenoyl-CoA; (9Z,12Z,15Z,18Z)-Tetracosatetraenoyl-CoA; (6Z,9Z,12Z,15Z,18Z)-Tetracosapentaenoyl-CoA; (4Z,7Z,10Z,13Z,16Z)-Docosapentaenoyl-CoA; (11Z,14Z,17Z)-Icosatrienoyl-CoA; (11Z,14Z)-Icosadienoyl-CoA; (7Z,10Z,13Z,16Z,19Z)-Docosapentaenoic acid; Icosatrienoic acid; Icosadienoic acid; Icosenoic acid; Adrenic acid; Docosanoyl-CoA; Tetracosanoyl-CoA; Icosenoyl-CoA; Docosenoyl-CoA; Tetracosenoyl-CoA; (13Z,16Z)-Docosadienoic acid; (13Z,16Z)-Docosadienoyl-CoA; Ximenoyl-CoA; Palmitoleoyl-CoA; Cerotoyl-CoA; Montanoyl-CoA; (6Z,9Z)-Octadecadienoyl-CoA; (8Z,11Z)-Icosadienoyl-CoA; (5Z,8Z,11Z)-Icosatrienoyl-CoA; (7Z,10Z,13Z)-Docosatrienoyl-CoA; Sapienoyl-CoA; cis-Vaccenoyl-CoA; Paullinoyl-CoA; (11Z,14Z,17Z,20Z,23Z)-Hexacosapentaenoyl-CoA; (13Z,16Z,19Z,22Z,25Z)-Octacosapentaenoyl-CoA; (8Z,11Z,14Z,17Z,20Z,23Z)-Hexacosahexaenoyl-CoA; (10Z,13Z,16Z,19Z,22Z,25Z)-Octacosahexaenoyl-CoA; (11Z,14Z,17Z,20Z)-Hexacosatetraenoyl-CoA; (13Z,16Z,19Z,22Z)-Octacosatetraenoyl-CoA; (8Z,11Z,14Z,17Z,20Z)-Hexacosapentaenoyl-CoA; (10Z,13Z,16Z,19Z,22Z)-Octacosapentaenoyl-CoA; (6Z,9Z)-Hexadecadienoyl-CoA

The pathway described above: Biosynthesis of unsaturated fatty acids - Paraburkholderia xenovorans LB400
KEGG pathway bxb01040
Class: Metabolism > Lipid metabolism
